Heparan sulfate biosynthesis in Thalassarche chlororhynchos

Class: Glycan metabolism. Proteins placed by automatic annotation (unreviewed entries).

Member: [heparan sulfate]-glucosamine N-sulfotransferase (EC 2.8.2.8). Genes: Ndst1 (THACHL_R07404, A0A7L3J8X6)
  alpha-D-glucosaminyl-[heparan sulfate](n) + 3'-phosphoadenylyl sulfate = N-sulfo-alpha-D-glucosaminyl-[heparan sulfate](n) + adenosine 3',5'-bisphosphate + 2 H(+) [RHEA:21980]
Member: protein xylosyltransferase (EC 2.4.2.26). Genes: Xylt1 (THACHL_R05611, A0A7L3J4C1), Xylt2 (THACHL_R01341, A0A7L3J633)
  L-seryl-[protein] + UDP-alpha-D-xylose = 3-O-(beta-D-xylosyl)-L-seryl-[protein] + UDP + H(+) [RHEA:50192]
Other members. Genes: Ndst3 (THACHL_R10052, A0A7L3J8M3), Ndst4 (THACHL_R11229, A0A7L3J8V0), Ndst2 (THACHL_R11074, A0A7L3JCI6)
